AGORA2 Oscillibacter ruminantium GH1: Fatty acid oxidation
Organism: Oscillibacter ruminantium GH1
8 reactions and 5 genes.
Reactions are grouped by the subsystem they have in other AGORA2 strains.

1. acetyl-CoA C-acyltransferase (butanoyl-CoA) (r) (ACACT2r), EC 2.3.1.16
   Acetyl-CoA + Butanoyl-CoA ⇌ 3-Oxohexanoyl-CoA + CoA  (cytoplasm)
   Genes: ON16_RS04985 or ON16_RS05715 or ON16_RS05715 or ON16_RS04985

2. acetyl-CoA C-acyltransferase (hexanoyl-CoA) (r) (ACACT3r), EC 2.3.1.16
   Acetyl-CoA + Hexanoyl-CoA (n-C6:0CoA) ⇌ 3-Oxooctanoyl-CoA + CoA  (cytoplasm)
   Genes: ON16_RS04985 or ON16_RS05715

3. acetyl-CoA C-acyltransferase (octanoyl-CoA) (r) (ACACT4r), EC 2.3.1.16
   Acetyl-CoA + Octanoyl-CoA (n-C8:0CoA) ⇌ 3-Oxodecanoyl-CoA + CoA  (cytoplasm)
   Genes: ON16_RS04985 or ON16_RS05715

4. acetyl-CoA C-acyltransferase (decanoyl-CoA) (r) (ACACT5r), EC 2.3.1.16
   Acetyl-CoA + Decanoyl-CoA (n-C10:0CoA) ⇌ 3-Oxododecanoyl-CoA + CoA  (cytoplasm)
   Genes: ON16_RS04985 or ON16_RS05715

5. acetyl-CoA C-acyltransferase (dodecanoyl-CoA) (r) (ACACT6r), EC 2.3.1.16
   Acetyl-CoA + Dodecanoyl-CoA (n-C12:0CoA) ⇌ 3-Oxotetradecanoyl-CoA + CoA  (cytoplasm)
   Genes: ON16_RS04985 or ON16_RS05715

6. acetyl-CoA C-acyltransferase (tetradecanoyl-CoA) (r) (ACACT7r), EC 2.3.1.16
   Acetyl-CoA + Tetradecanoyl-CoA (n-C14:0CoA) ⇌ 3-oxopalmitoyl-CoA(4-) + CoA  (cytoplasm)
   Genes: ON16_RS05715 or ON16_RS04985

7. Acetyl Coenzyme A Acp Transacylase (ACOATA), EC 2.3.1.38
   acyl carrier protein + Acetyl-CoA ⇌ Acetyl-ACP + CoA  (cytoplasm)
   Genes: ON16_RS01665 and ON16_RS01685

8. Malonyl Coenzyme A-Acp Transacylase (MCOATA), EC 2.3.1.85
   acyl carrier protein + Malonyl-CoA ⇌ CoA + Malonyl-[acyl-carrier protein]  (cytoplasm)
   Genes: ON16_RS01675

Genes: ON16_RS04985, ON16_RS05715, ON16_RS01665, ON16_RS01685, ON16_RS01675